Pathway: Vancomycin resistance - Apilactobacillus apinorum
KEGG pathway aapn01502
Organism: Apilactobacillus apinorum (Prokaryotes > Bacteria > Bacilli > Apilactobacillus)
The steps and any description are KEGG's general ones. This genome's genes are matched to them by orthology.
Class: Human Diseases > Drug resistance: antimicrobial

[Genes]
  AAPFHON13_04840: ddl D-alanine--D-alanine ligase [K01921; EC 6.3.2.4]
  AAPFHON13_02980: alr Alanine racemase [K01775; EC 5.1.1.1]
  AAPFHON13_02960: Fhon1302860UDP-N-acetylmuramoyl-tripeptide--D-alanyl-D-alanineligase [K01929; EC 6.3.2.10]
  AAPFHON13_09260: mraYPhospho-N-acetylmuramoyl-pentapeptide-transferase:972954reverse MW:35649 [K01000; EC 2.7.8.13]
  AAPFHON13_09240: murGUDP-N-acetylglucosamine--N-acetylmuramyl-(pentapeptide)pyrophosphoryl-undecaprenol N-acetylglucosamine transferase [K02563; EC 2.4.1.227]
